Pathway: Cobalamin transport and metabolism - Jatrophihabitans telluris
KEGG pathway jtl04980
Organism: Jatrophihabitans telluris (Prokaryotes > Bacteria > Actinomycetota > Jatrophihabitans)
Projected from a reference pathway through KEGG orthologs, so not all of it need apply to this organism.
Only part of this genome's gene assignments is listed here.
Class: Organismal Systems > Digestive system

Interactions and regulation (reference wiring, genes placed by orthology):
* Key: -> activation, -| inhibition, => induced expression, =| repressed expression, --- binding, -+- dissociation, ..> indirect effect, -/- lost interaction, ... state change.
* Cobamide coenzyme -> scpA
* Cobamide coenzyme --- meaB
* meaB --- scpA

Genes:
* metH (M6D93_09980): 5-methyltetrahydrofolate--homocysteine methyltransferase [K00548; EC 2.1.1.13]
* scpA (M6D93_16030): methylmalonyl-CoA mutase [K01847; EC 5.4.99.2]
* meaB (M6D93_07750): GTPase [K07588; EC 3.6.5.-]
* meaB (M6D93_16025): GTPase [K07588; EC 3.6.5.-]
